Organism: Ustilaginoidea virens. Proteins placed by automatic annotation (unreviewed entries).

Member: ribonucleoside-diphosphate reductase (EC 1.17.4.1). Genes: UV8b_08177 (A0A8E5HYM9)
  a 2'-deoxyribonucleoside 5'-diphosphate + [thioredoxin]-disulfide + H2O = a ribonucleoside 5'-diphosphate + [thioredoxin]-dithiol [RHEA:23252]

Pathway: DNA replication (genetic information processing) in Ustilaginoidea virens.
